# Base excision repair - Candidatus Blochmanniella floridana
KEGG pathway bfl03410
Organism: Candidatus Blochmanniella floridana (Prokaryotes > Bacteria > Enterobacteria > Blochmanniella)
Genes are placed on KEGG's reference pathway by orthology. The organism may not use every step.
Class: Genetic Information Processing > Replication and repair

[Genes]
nth (Bfl372): endonuclease III [K10773; EC 3.2.2.-, 4.2.99.18]
ung (Bfl543): uracil-DNA glycosylase [K03648; EC 3.2.2.27]
mutY (Bfl249): A/G-specific adenine glycosylase [K03575; EC 3.2.2.31]
xthA (Bfl435): exodeoxyribonuclease III [K01142; EC 3.1.11.2]
polA (Bfl619): DNA polymerase I [K02335; EC 2.7.7.7]
lig (Bfl507): DNA ligase [K01972; EC 6.5.1.2]
